# Cell adhesion molecules - Macaca fascicularis (crab-eating macaque)
KEGG pathway mcf04514
Organism: Macaca fascicularis (crab-eating macaque) (Eukaryotes > Animals > Mammals > Primates)
The steps and any description are KEGG's general ones. This genome's genes are matched to them by orthology.
Class: Environmental Information Processing > Signaling molecules and interaction

Cell adhesion molecules (CAMs) are (glyco)proteins expressed on the cell surface and play a critical role in a wide array of biologic processes that include hemostasis, the immune response, inflammation, embryogenesis, and development of neuronal tissue. There are four main groups: the integrin family, the immunoglobulin superfamily, selectins, and cadherins. Membrane proteins that mediate immune cell–cell interactions fall into different categories, namely those involved in antigen recognition, costimulation and cellular adhesion. Furthermore cell-cell adhesions are important for brain morphology and highly coordinated brain functions such as memory and learning. During early development of the nervous system, neurons elongate their axons towards their targets and establish and maintain synapses through formation of cell-cell adhesions. Cell-cell adhesions also underpin axon-axon contacts and link neurons with supporting schwann cells and oligodendrocytes.

Interactions and regulation (reference wiring, genes placed by orthology):
Key: -> activation, -| inhibition, => induced expression, =| repressed expression, --- binding, -+- dissociation, ..> indirect effect, -/- lost interaction, ... state change.
CD58 -> CD2
CLDN34 group (CLDN34, CLDN8, CLDN17, CLDN3, CLDN4, CLDN19, CLDN16, CLDN1, CLDN18, CLDN14, CLDN20, CLDN22, CLDN5, CLDN23, CLDN7, CLDN25, CLDN11, CLDN10, CLDN2, CLDN6, CLDN9, CLDN12, 102131262 [CLDN]) --- CLDN34 group
OCLN --- OCLN
F11R --- F11R; the complex of ITGB2 + ITGAL
the complex of ITGB2 + ITGAL -> ICAM1
ICAM3 --- the complex of ITGB2 + ITGAL
NECTIN3 --- NECTIN1
CD80 -> CD28; CTLA4; CD274
CD86 -> CD28; CTLA4
ICOSLG -> ICOS; CD28; CTLA4
VSIR -> IGSF11
CD274 -> CD80
MAFA-F group (MAFA-F, Mafa-E, Mafa-B, MAFA-B, Mafa, 102141835 [MHC1], 102117143 [MHC1], 102140002 [MHC1], 102116527 [MHC1]) -> CD8A/CD8B
ICAM3/ICAM1/ICAM2 -> the complex of ITGB2 + ITGAL
F11R --- JAM2; JAM3
JAM3 --- JAM2; JAM3
JAM2 --- JAM2; JAM3
ESAM --- ESAM
CDH5 --- CDH5
ICAM2 --- the complex of ITGB2 + ITGAL; the complex of ITGB2 + ITGAM
the complex of ITGB2 + ITGAM -> ICAM1
JAM3 --- the complex of ITGB2 + ITGAM
CDH2 -> CDH2
L1CAM --- NCAM2/NCAM1; L1CAM
NCAM2/NCAM1 --- NCAM2/NCAM1
CADM1 --- CADM1
NEGR1 --- NEGR1
NFASC --- the complex of CNTNAP1 + CNTN1
CNTN2 --- the complex of CNTNAP2 + CNTN2
NECTIN1 -> NECTIN1
CDH1 -> CDH1
DRA group (DRA, 102136468 [MHC2], Mafa-DOA, Mafa-DMB, Mafa-DMA, Mafa-DOB, 102132662 [MHC2], 102144414 [MHC2], 102136862 [MHC2], 102133044 [MHC2], 123572852 [MHC2], 123572854 [MHC2], 123572909 [MHC2]) -> CD4
CD274 -> PDCD1
CD40 --- CD40LG
102136444 [PVR]/102131217 [PVR] -> CD226; TIGIT
NECTIN2 -> CD226; TIGIT
NECTIN3 -> TIGIT
PECAM1 --- PECAM1
CD99/CD99L2 --- CD99/CD99L2
the complex of ITGA9 + ITGB1 -> VCAM1
VCAM1 --- the complex of ITGB7 + ITGA4
JAM2 --- the complex of ITGB1 + ITGA4
the complex of ITGB1 + ITGA4 -> VCAM1
LRRC4C -> NTNG1
LRRC4 -> NTNG2
LRRC4B -> PTPRF
MPZ --- MPZ
MAG --- MAG
CDH1 --- CDH1
CDH2 --- CDH2
PDCD1LG2 -> PDCD1
ALCAM --- CD6
CD40LG -> CD40
CD28 -> CD80
CD58 --- CD2
JAM3 --- the complex of ITGB2 + ITGAM
SELP --- SELPLG
SELPLG -> SELP; SELE
SELE --- GLG1
123567526 [GLYCAM1] --- SELL
SELL --- MADCAM1
MADCAM1 --- the complex of ITGB7 + ITGA4
CD34 --- SELL
NRXN3/NRXN1/NRXN2 -> NLGN1 group (NLGN1, NLGN3, NLGN4X, NLGN2)
PTPRS --- SLITRK1 group (SLITRK1, SLITRK2, SLITRK4, SLITRK5, SLITRK6)
PTPRD --- SLITRK3
NECTIN2 --- NECTIN3
the complex of ITGB2 + ITGAL -> CD226; ICAM3/ICAM1/ICAM2
ICAM3/ICAM1/ICAM2 -> the complex of ITGB2 + ITGAL
ICAM3/ICAM1/ICAM2 --- the complex of ITGB2 + ITGAL
ICAM2 --- the complex of ITGB2 + ITGAL
PECAM1 -> PECAM1
CNTN1 -> NRCAM
NCAM2/NCAM1 -> NCAM2/NCAM1
CADM3 --- CADM3
PTPRM --- PTPRM
NFASC --- the complex of CNTNAP1 + CNTN1
CDH3 --- CDH3
PTPRC --- CD22
SPN --- SIGLEC1
ICAM3/ICAM1/ICAM2 --- the complex of ITGB2 + ITGAL
L1CAM -> L1CAM
CNTN2 --- CNTN2; L1CAM
CNTN2 --- the complex of CNTNAP2 + CNTN2
CDH4 -> CDH4
CDH15 --- CDH15

Genes:
CD58 (102123839): lymphocyte function-associated antigen 3 isoform X1 [K06492]
CD2 (102120798): T-cell surface antigen CD2 [K06449]
VSIR (102116468): V-type immunoglobulin domain-containing suppressor of T-cell activation [K23268]
IGSF11 (102146257): immunoglobulin superfamily member 11 isoform X1 [K06791]
CD80 (102140078): T-lymphocyte activation antigen CD80 isoform X1 [K05412]
CD274 (102145573): programmed cell death 1 ligand 1 isoform X3 [K06745]
CD28 (102146670): T-cell-specific surface glycoprotein CD28 isoform X2 [K06470]
CD86 (102147235): T-lymphocyte activation antigen CD86 isoform X6 [K05413]
CTLA4 (102115124): cytotoxic T-lymphocyte protein 4 isoform X1 [K06538]
ICOSLG (102132485): ICOS ligand isoform X3 [K06710]
ICOS (102116512): inducible T-cell costimulator isoform X1 [K06713]
102136468: HLA class II histocompatibility antigen, DP beta 1 chain isoform X1 [K06752]
Mafa-DOA (102137481): HLA class II histocompatibility antigen, DO alpha chain isoform 1 precursor [K06752]
Mafa-DMB (102140649): HLA class II histocompatibility antigen, DM beta chain precursor [K06752]
Mafa-DMA (102139994): HLA class II histocompatibility antigen, DM alpha chain isoform 1 precursor [K06752]
Mafa-DOB (102145413): HLA class II histocompatibility antigen, DO beta chain precursor [K06752]
102132662: HLA class II histocompatibility antigen, DQ alpha 2 chain [K06752]
102144414: HLA class II histocompatibility antigen, DR beta 5 chain isoform X1 [K06752]
DRA (102144039): mamu class II histocompatibility antigen, DR alpha chain precursor [K06752]
102136862: HLA class II histocompatibility antigen, DP alpha 1 chain [K06752]
102133044: HLA class II histocompatibility antigen, DQ beta 1 chain isoform X1 [K06752]
123572852: H-2 class II histocompatibility antigen, A-D alpha chain-like [K06752]
123572854: class II histocompatibility antigen, B-L beta chain-like [K06752]
123572909: mamu class II histocompatibility antigen, DR alpha chain-like [K06752]
CD4 (101864991): T-cell surface glycoprotein CD4 [K06454]
MAFA-F (102122138): mamu class I histocompatibility antigen, alpha chain F precursor [K06751]
Mafa-E (102138874): popy class I histocompatibility antigen, alpha chain E isoform 1 precursor [K06751]
102141835: class I histocompatibility antigen, Gogo-B*0101 alpha chain isoform X1 [K06751]
Mafa-B (102123548): class I histocompatibility antigen, Gogo-B*0103 alpha chain precursor [K06751]
MAFA-B (102138883): class I histocompatibility antigen, Gogo-B*0103 alpha chain isoform X1 [K06751]
102117143: LOW QUALITY PROTEIN: patr class I histocompatibility antigen, B-1 alpha chain [K06751]
Mafa (102120132): class I histocompatibility antigen, Gogo-B*0101 alpha chain precursor [K06751]
102140002: LOW QUALITY PROTEIN: class I histocompatibility antigen, Gogo-B*0103 alpha chain-like [K06751]
102116527: HLA class I histocompatibility antigen, alpha chain G-like isoform X1 [K06751]
CD8A (102124337): T-cell surface glycoprotein CD8 alpha chain isoform X1 [K06458]
CD8B (102122433): T-cell surface glycoprotein CD8 beta chain isoform X5 [K06459]
PDCD1LG2 (102146227): programmed cell death 1 ligand 2 isoform X1 [K06708]
CD276 (102131295): CD276 antigen isoform X1 [K06746]
VTCN1 (102117075): V-set domain-containing T-cell activation inhibitor 1 isoform X3 [K06747]
PDCD1 (102123659): programmed cell death protein 1 isoform X1 [K06744]
CD40 (102118696): tumor necrosis factor receptor superfamily member 5 isoform X1 [K03160]
CD40LG (102138630): CD40 ligand [K03161]
ALCAM (101867493): CD166 antigen isoform X1 [K06547]
CD6 (102143944): T-cell differentiation antigen CD6 isoform X1 [K06456]
102136444: poliovirus receptor homolog isoform X1 [K06539]
102131217: poliovirus receptor homolog isoform X1 [K06539]
CD226 (102117316): CD226 antigen isoform X2 [K06567]
NECTIN2 (102137456): nectin-2 isoform X1 [K06531]
TIGIT (102121588): T-cell immunoreceptor with Ig and ITIM domains isoform X1 [K16350]
ITGAL (102117706): integrin alpha-L isoform X1 [K05718]
ITGB2 (101925124): integrin beta-2 isoform X1 [K06464]
ICAM1 (102138837): intercellular adhesion molecule 1 [K06490]
ICAM2 (102146483): intercellular adhesion molecule 2 isoform X1 [K06523]
ICAM3 (102141539): intercellular adhesion molecule 3 [K06486]
CD22 (102130968): B-cell receptor CD22 isoform X1 [K06467]
PTPRC (102116047): receptor-type tyrosine-protein phosphatase C isoform X1 [K06478; EC 3.1.3.48]
SIGLEC1 (102139468): sialoadhesin isoform X1 [K06548]
SPN (102147271): leukosialin [K06477]
NECTIN3 (102126078): nectin-3 isoform X1 [K06592]
CLDN34 (102128429): claudin-34 [K06087]
CLDN8 (102129287): claudin-8 [K06087]
CLDN17 (102129924): claudin-17 [K06087]
CLDN3 (102119947): claudin-3 [K06087]
CLDN4 (102119565): claudin-4 [K06087]
CLDN19 (102117783): claudin-19 isoform X1 [K06087]
CLDN16 (102135616): claudin-16 isoform X1 [K06087]
CLDN1 (102136275): claudin-1 [K06087]
CLDN18 (102126717): claudin-18 [K06087]
CLDN14 (102137709): claudin-14 [K06087]
CLDN20 (102130343): claudin-20 [K06087]
102131262: putative claudin-24 [K06087]
CLDN22 (102131666): claudin-22 [K06087]
CLDN5 (102120702): LOW QUALITY PROTEIN: claudin-5 [K06087]
CLDN23 (102124248): claudin-23 [K06087]
CLDN7 (102145576): claudin-7 [K06087]
CLDN25 (102122684): putative claudin-25 [K06087]
CLDN11 (101925295): claudin-11 [K06087]
CLDN10 (102131971): claudin-10 isoform X1 [K06087]
CLDN2 (102145924): claudin-2 [K06087]
CLDN6 (102140361): claudin-6 [K06087]
CLDN9 (102139977): claudin-9 [K06087]
CLDN12 (102123763): claudin-12 [K06087]
OCLN (102126920): occludin isoform X1 [K06088]
F11R (101925695): junctional adhesion molecule A isoform X2 [K06089]
JAM2 (102119696): junctional adhesion molecule B [K06735]
JAM3 (102135216): junctional adhesion molecule C isoform X1 [K06785]
ESAM (102122049): endothelial cell-selective adhesion molecule isoform X1 [K06787]
CDH5 (102134170): cadherin-5 [K06533]
PECAM1 (102117792): platelet endothelial cell adhesion molecule isoform X1 [K06471]
CD99 (101867429): CD99 antigen isoform X1 [K06520]
CD99L2 (102119848): CD99 antigen-like protein 2 isoform X1 [K06520]
ITGAM (101866035): integrin alpha-M isoform X1 [K06461]
SELPLG (102142477): P-selectin glycoprotein ligand 1 [K06544]
SELP (102141875): P-selectin [K06496]
ITGA4 (102128433): integrin alpha-4 isoform X1 [K06483]
ITGB1 (102144610): integrin beta-1 isoform X3 [K05719]
ITGA9 (102140731): integrin alpha-9 isoform X1 [K06585]
VCAM1 (102131307): vascular cell adhesion protein 1 [K06527]
ITGB7 (102137082): integrin beta-7 isoform X3 [K06590]
MADCAM1 (102125701): mucosal addressin cell adhesion molecule 1 [K06779]
SELL (102142895): L-selectin isoform X1 [K06495]
123567526: glycosylation-dependent cell adhesion molecule 1-like [K06815]
CD34 (101866926): hematopoietic progenitor cell antigen CD34 isoform X1 [K06474]
GLG1 (102139748): Golgi apparatus protein 1 isoform X1 [K06816]
SELE (102143564): LOW QUALITY PROTEIN: E-selectin [K06494]
NECTIN1 (102144697): nectin-1 isoform X1 [K06081]
CDH2 (102134778): cadherin-2 [K06736]
NCAM2 (101866603): neural cell adhesion molecule 2 isoform X3 [K06491]
NCAM1 (102144192): neural cell adhesion molecule 1 isoform X3 [K06491]
L1CAM (102127011): neural cell adhesion molecule L1 isoform X1 [K06550]
CADM1 (102135338): cell adhesion molecule 1 isoform X1 [K06781]
NEGR1 (101865519): neuronal growth regulator 1 isoform X1 [K06775]
NTNG1 (102146957): netrin-G1 isoform X1 [K07522]
LRRC4C (102116664): leucine-rich repeat-containing protein 4C [K07523]
NTNG2 (102132818): netrin-G2 isoform X7 [K16359]
LRRC4 (102135529): leucine-rich repeat-containing protein 4 [K16351]
PTPRF (102129757): receptor-type tyrosine-protein phosphatase F isoform X1 [K05695; EC 3.1.3.48]
LRRC4B (102130065): leucine-rich repeat-containing protein 4B [K16360]
SDC1 (102126789): syndecan-1 [K06257]
SDC2 (102145988): syndecan-2 [K16336]
SDC3 (102116567): syndecan-3 [K16337]
SDC4 (101866418): syndecan-4 [K16338]
ITGAV (102116249): integrin alpha-V isoform X1 [K06487]
ITGB8 (102116742): integrin beta-8 isoform X1 [K06591]
ITGA8 (102115695): integrin alpha-8 isoform X1 [K06584]
NRXN3 (102115292): neurexin 3 isoform X1 [K07377]
NRXN1 (102127141): neurexin-1 isoform X1 [K07377]
NRXN2 (102141469): neurexin-2-beta isoform X1 [K07377]
NLGN1 (102140729): neuroligin-1 isoform X4 [K07378]
NLGN3 (102127643): neuroligin-3 isoform X1 [K07378]
NLGN4X (102145911): neuroligin-4, X-linked isoform X1 [K07378]
NLGN2 (102122460): neuroligin-2 isoform X1 [K07378]
PTPRS (102126733): receptor-type tyrosine-protein phosphatase S isoform X1 [K06778; EC 3.1.3.48]
SLITRK1 (102115194): SLIT and NTRK-like protein 1 [K25832]
SLITRK2 (102128306): SLIT and NTRK-like protein 2 [K25833]
SLITRK4 (102124322): SLIT and NTRK-like protein 4 [K25835]
SLITRK5 (102116714): SLIT and NTRK-like protein 5 [K25836]
SLITRK6 (102116335): SLIT and NTRK-like protein 6 [K25837]
PTPRD (102125541): receptor-type tyrosine-protein phosphatase delta isoform X24 [K06777; EC 3.1.3.48]
SLITRK3 (102128510): SLIT and NTRK-like protein 3 [K25834]
CADM3 (102129491): cell adhesion molecule 3 isoform X1 [K06780]
NRCAM (101926662): neuronal cell adhesion molecule isoform X19 [K06756]
CNTN1 (102127489): contactin-1 isoform X1 [K06759]
PTPRM (102116970): receptor-type tyrosine-protein phosphatase mu isoform X9 [K05693; EC 3.1.3.48]
CNTN2 (102136370): contactin-2 [K06760]
NFASC (102133705): neurofascin isoform X5 [K06757]
CNTNAP1 (102131962): contactin-associated protein 1 isoform X1 [K07379]
CNTNAP2 (102141563): contactin-associated protein-like 2 [K07380]
MPZ (102115938): myelin protein P0 [K06770]
MAG (101865425): myelin-associated glycoprotein isoform X1 [K06771]
CDH1 (102143513): cadherin-1 isoform X1 [K05689]
VCAN (101867063): versican core protein isoform X1 [K06793]
ITGA6 (101925271): integrin alpha-6 isoform X3 [K06485]
CDH3 (102142204): cadherin-3 isoform X1 [K06796]
CDH4 (102134154): cadherin-4 [K06797]
CDH15 (102122414): cadherin-15 isoform X1 [K06809]
NEO1 (102120025): neogenin isoform X1 [K06766]

Related pathways:
Adherens junction; Tight junction; Complement and coagulation cascades; T cell receptor signaling pathway; Leukocyte transendothelial migration

References:
Barclay AN. Membrane proteins with immunoglobulin-like domains--a master superfamily of interaction molecules. Semin Immunol 15:215-23 (2003) doi:10.1016/S1044-5323(03)00047-2
Sharpe AH and Freeman GJ. The B7-CD28 superfamily. Nat Rev Immunol 2:116-26 (2002) doi:10.1038/nri727
Grewal IS and Flavell RA. CD40 and CD154 in cell-mediated immunity. Annu Rev Immunol 16:111-35 (1998) PMID:9597126
Dardalhon V et al. CD226 is specifically expressed on the surface of Th1 cells and regulates their expansion and effector functions. J Immunol 175:1558-65 (2005) doi:10.4049/jimmunol.175.3.1558
Montoya MC et al. Cell adhesion and polarity during immune interactions. Immunol Rev 186:68-82 (2002) doi:10.1034/j.1600-065X.2002.18607.x
Dejana E. Endothelial cell-cell junctions: happy together. Nat Rev Mol Cell Biol 5:261-70 (2004) doi:10.1038/nrm1357
Bazzoni G. The JAM family of junctional adhesion molecules. Curr Opin Cell Biol 15:525-30 (2003) doi:10.1016/S0955-0674(03)00104-2
Becker BF et al. Endothelial function and hemostasis. Z Kardiol 89:160-7 (2000) doi:10.1007/PL00007320
Elangbam CS et al. Cell adhesion molecules--update. Vet Pathol 34:61-73 (1997) PMID:9150551
Muller WA. Leukocyte-endothelial-cell interactions in leukocyte transmigration and the inflammatory response. Trends Immunol 24:327-34 (2003) doi:10.1016/S1471-4906(03)00117-0
Yamagata M et al. Synaptic adhesion molecules. Curr Opin Cell Biol 15:621-32 (2003) doi:10.1016/S0955-0674(03)00107-8
Ethell IM and Pasquale EB. Molecular mechanisms of dendritic spine development and remodeling. Prog Neurobiol 75:161-205 (2005) doi:10.1016/j.pneurobio.2005.02.003
Benson DL et al. Making memories stick: cell-adhesion molecules in synaptic plasticity. Trends Cell Biol 10:473-82 (2000) doi:10.1016/S0962-8924(00)01838-9
Rosdahl JA et al. Protein kinase C delta (PKCdelta) is required for protein tyrosine phosphatase mu (PTPmu)-dependent neurite outgrowth. Mol Cell Neurosci 19:292-306 (2002) doi:10.1006/mcne.2001.1071
Dunican DJ and Doherty P. The generation of localized calcium rises mediated by cell adhesion molecules and their role in neuronal growth cone motility. Mol Cell Biol Res Commun 3:255-63 (2000) doi:10.1006/mcbr.2000.0225
Girault JA and Peles E. Development of nodes of Ranvier. Curr Opin Neurobiol 12:476-85 (2002) doi:10.1016/S0959-4388(02)00370-7
Arroyo EJ and Scherer SS. On the molecular architecture of myelinated fibers. Histochem Cell Biol 113:1-18 (2000) doi:10.1007/s004180050001
Salzer JL. Polarized domains of myelinated axons. Neuron 40:297-318 (2003) doi:10.1016/S0896-6273(03)00628-7
Irie K et al. Roles and modes of action of nectins in cell-cell adhesion. Semin Cell Dev Biol 15:643-56 (2004) doi:10.1016/j.semcdb.2004.09.002
Nakanishi H and Takai Y. Roles of nectins in cell adhesion, migration and polarization. Biol Chem 385:885-92 (2004) doi:10.1515/BC.2004.116
Siu MK and Cheng CY. Extracellular matrix: recent advances on its role in junction dynamics in the seminiferous epithelium during spermatogenesis. Biol Reprod 71:375-91 (2004) doi:10.1095/biolreprod.104.028225
Lee NP and Cheng CY. Adaptors, junction dynamics, and spermatogenesis. Biol Reprod 71:392-404 (2004) doi:10.1095/biolreprod.104.027268
Inagaki M et al. Roles of cell-adhesion molecules nectin 1 and nectin 3 in ciliary body development. Development 132:1525-37 (2005) doi:10.1242/dev.01697
Marthiens V et al. Cadherin-based cell adhesion in neuromuscular development. Biol Cell 94:315-26 (2002) doi:10.1016/S0248-4900(02)00005-9
Krauss RS et al. Close encounters: regulation of vertebrate skeletal myogenesis by cell-cell contact. J Cell Sci 118:2355-62 (2005) doi:10.1242/jcs.02397
